Organism: Labilithrix luteola DSM 27648, genome GCF_001263205.1 (Myxococcota); 1 of 2 orthologous groups of one pathway present.

- AdhE, Succinate-semialdehyde dehydrogenase (COG1012; EC 1.2.1.16): AKJ09_RS04065 (WP_146645859.1, 504 aa), AKJ09_RS21000 (WP_146648989.1, 558 aa), AKJ09_RS21390 (WP_240488544.1, 490 aa), AKJ09_RS22125 (WP_205633766.1, 512 aa), AKJ09_RS25740 (WP_146650159.1, 518 aa), AKJ09_RS28635 (WP_146651046.1, 506 aa), AKJ09_RS28815 (WP_146651076.1, 460 aa), AKJ09_RS33440 (WP_146651911.1, 484 aa), AKJ09_RS37230 (WP_240488718.1, 503 aa), AKJ09_RS37235 (WP_240488719.1, 338 aa), AKJ09_RS38780 (WP_146652874.1, 517 aa), AKJ09_RS39315 (WP_146652970.1, 545 aa), AKJ09_RS40725 (WP_146653227.1, 502 aa), AKJ09_RS45140 (WP_146654048.1, 534 aa), AKJ09_RS48950 (WP_146654748.1, 577 aa), AKJ09_RS51515 (WP_205634017.1, 497 aa), AKJ09_RS54655 (WP_275936601.1, 472 aa)
Not found in this genome: PutA (COG0506)

Pathway or system: Proline degradation.
